A KEGG organism pathway
Organism: Streptomyces incarnatus (Prokaryotes > Bacteria > Actinomycetota > Streptomyces)
Projected from a reference pathway through KEGG orthologs, so not all of it need apply to this organism.

[Interactions and regulation (reference wiring, genes placed by orthology)]
  beta-Lactam antibiotics inhibits ABB07_13845 [mrcA], ABB07_25145 [mrdA] and ABB07_27905 [ftsI].
  beta-Lactam antibiotics indirectly activates ABB07_13585 [oppA] group (ABB07_13585 [oppA], ABB07_13580 [oppB], ABB07_13575 [oppC], ABB07_13570 [oppD], ABB07_13565 [oppF]).
  beta-Lactam antibiotics activates ABB07_16035 [blaR1]/ABB07_33295 [blaR1].
  ABB07_13585 [oppA] group indirectly activates ABB07_08460.1 [nagZ]/ABB07_24290 [nagZ].

[Genes]
  ABB07_08460.1: sugar hydrolase [K01207; EC 3.2.1.52]
  ABB07_24290: beta-N-acetylhexosaminidase [K01207; EC 3.2.1.52]
  ABB07_13585: peptide ABC transporter substrate-binding protein [K15580]
  ABB07_13580: ABC transporter permease [K15581]
  ABB07_13575: peptide ABC transporter permease [K15582]
  ABB07_13570: methionine ABC transporter ATP-binding protein [K15583]
  ABB07_13565: peptide ABC transporter ATP-binding protein [K10823]
  ABB07_16035: membrane protein [K02172]
  ABB07_33295: membrane protein [K02172]
  ABB07_13845: penicillin-binding protein [K05366; EC 2.4.99.28, 3.4.16.4]
  ABB07_25145: penicillin-binding protein [K05515; EC 3.4.16.4]
  ABB07_27905: cell division protein [K03587; EC 3.4.16.4]

This pathway is beta-Lactam resistance - Streptomyces incarnatus.
KEGG pathway sinn01501
Class: Human Diseases > Drug resistance: antimicrobial
